Selenocysteinyl-tRNA(Sec) biosynthesis in Novosphingobium barchaimii LL02

Class: Aminoacyl-tRNA biosynthesis. Proteins placed by automatic annotation (unreviewed entries).

Sub-pathway: L-seryl-tRNA(Sec) from L-serine and tRNA(Sec)
Step 1 of 1: serine--tRNA ligase (EC 6.1.1.11). Genes: serS (V474_00490, A0A0J7YA39)
  tRNA(Ser) + L-serine + ATP = L-seryl-tRNA(Ser) + AMP + diphosphate + H(+) [RHEA:12292]
  tRNA(Sec) + L-serine + ATP = L-seryl-tRNA(Sec) + AMP + diphosphate + H(+) [RHEA:42580]
